Fatty acid biosynthesis in Auraticoccus cholistanensis

Class: Lipid metabolism. Proteins placed by automatic annotation (unreviewed entries).

Member: beta-ketoacyl-[acyl-carrier-protein] synthase III (EC 2.3.1.180). Genes: fabH (GC722_15800, A0A6A9UXK3)
  malonyl-[ACP] + acetyl-CoA + H(+) = 3-oxobutanoyl-[ACP] + CO2 + CoA [RHEA:12080]
Member: beta-ketoacyl-[acyl-carrier-protein] synthase I (EC 2.3.1.41); beta-ketoacyl-[acyl-carrier-protein] synthase II (EC 2.3.1.179). Genes: GC722_15810 (A0A6A9UX91)
  a fatty acyl-[ACP] + malonyl-[ACP] + H(+) = a 3-oxoacyl-[ACP] + holo-[ACP] + CO2 [RHEA:22836]
  (9Z)-hexadecenoyl-[ACP] + malonyl-[ACP] + H(+) = 3-oxo-(11Z)-octadecenoyl-[ACP] + holo-[ACP] + CO2 [RHEA:55040]
Other members. Genes: acpP (GC722_15805, A0A6A9UZL3)
